NIK-->noncanonical NF-kB signaling

Organism: Sus scrofa
Source: Reactome R-SSC-5676590; GO: non-canonical NF-kappaB signal transduction (GO:0038061)

Inferred computationally, by protein orthology, from the curated human pathway; names of forms and residue numbers follow that pathway's proteins.

References, PMID: 19521399, 18322009, 19302050, 19122653, 23570314, 22017430, 21173796

Part of: TNFR2 non-canonical NF-kB pathway

Steps (the source gives no order; links and order are inferred where one step's product is used by another):

Step 1. Activation of NIK
Reaction: MAP3K14 -> MAP3K14
Location: cytosol
References, PMID: 20501937, 20501935, 22718757, 9020361
Follows, from another pathway: Protesomal degradation of K48polyUb-TRAF3 (in TNFR2 non-canonical NF-kB pathway)
Leads to: step 5, step 2

Step 2. Active NIK phosphorylates IKKA dimer
Reaction: IKKA dimer + MAP3K14 + 4 ATP -> 4 ADP + Active NIK:p-S176,180-IKKA dimer
Location: cytosol
Enzyme or catalyst: MAP3K14, protein serine/threonine kinase activity (EC 2.7.11.-)
Where:
  IKKA dimer = complex of 2 CHUK
  Active NIK:p-S176,180-IKKA dimer = complex of MAP3K14, p-S176,S180-IKKA dimer
  p-S176,S180-IKKA dimer = complex of 2 p-S176,S180-CHUK
  p-S176,S180-CHUK: with O-phospho-L-serine at 176, O-phospho-L-serine at 180
References, PMID: 11520989, 9520446, 17047224, 15140882
Leads to: step 3

Step 3. p100:RELB binds active NIK:p-IKKA dimer
Reaction: Active NIK:p-S176,180-IKKA dimer + p100:RELB -> Active NIK:p-S176,180-IKKA dimer:p100:RELB
Location: cytosol
Where:
  p100:RELB = complex of RELB, NFKB2_tv2(1-900)
  Active NIK:p-S176,180-IKKA dimer:p100:RELB = complex of Active NIK:p-S176,180-IKKA dimer, p100:RELB
References, PMID: 15371334, 11520989, 11239468, 15140882
Leads to: step 4

Step 4. Active NIK:p-S176,180-IKKA dimer phosphorylates p100:RELB
Reaction: Active NIK:p-S176,180-IKKA dimer:p100:RELB + 7 ATP -> Active NIK:p-S176,180-IKKA dimer:p-7S-p100:RELB + 7 ADP
Location: cytosol
Enzyme or catalyst: Active NIK:p-S176,180-IKKA dimer:p100:RELB, protein serine/threonine kinase activity (active unit: p-S176,S180-IKKA dimer) (EC 2.7.11.-)
Where:
  Active NIK:p-S176,180-IKKA dimer:p-7S-p100:RELB = complex of p-7S-p100:RELB, Active NIK:p-S176,180-IKKA dimer
  p-7S-p100:RELB = complex of RELB, phospho-NFKB2_tv2 {O-phospho-L-serine at 99, O-phospho-L-serine at 108, O-phospho-L-serine at 115, O-phospho-L-serine at 123, O-phospho-L-serine at 866, O-phospho-L-serine at 870, O-phospho-L-serine at 872}
References, PMID: 16303288, 11239468, 15140882

Step 5. NIK autophosphorylates on T559
Reaction: MAP3K14 + ATP -> ADP + p-T559-MAP3K14
Location: cytosol
Enzyme or catalyst: MAP3K14, protein serine/threonine kinase activity (EC 2.7.11.-)
Where:
  p-T559-MAP3K14: with O-phospho-L-threonine at 559
References, PMID: 9742107
Follows, from another pathway: Protesomal degradation of K48polyUb-TRAF3 (in TNFR2 non-canonical NF-kB pathway)

Step 6. 26S proteasome processes p-7S-p100:RELB to form p52:RELB
Reaction: K48-polyUb-p-7S-p100:RELB -> p52:RELB + 4 ubiquitin
Location: cytosol
Enzyme or catalyst: 26S proteasome, endopeptidase activity
Where:
  K48-polyUb-p-7S-p100:RELB = complex of RELB, phospho-NFKB2_tv2 {O-phospho-L-serine at 99, O-phospho-L-serine at 108, O-phospho-L-serine at 115, O-phospho-L-serine at 123, O-phospho-L-serine at 866, O-phospho-L-serine at 870, O-phospho-L-serine at 872, ubiquitinylated lysine at 855}
  p52:RELB = complex of NFKB2_tv2(1-454), RELB
  ubiquitin = any of RPS27A(1-76), UBA52(1-76), UBC(1-76)
  26S proteasome = complex of 20S core particle, 19S regulatory particle
  20S core particle = complex of 2 20S CP inner ring, 2 20S CP outer ring
  20S CP inner ring = complex of PSMB3, PSMB1, PSMB2, Ghost homologue of PSMB4, Ghost homologue of PSMB6, A0A286ZS34, PSMB7
  20S CP outer ring = complex of Ghost homologue of PSMA1, Ghost homologue of PSMA4, PSMA6, PSMA3, PSMA7, Ghost homologue of PSMA2, Ghost homologue of PSMA5
  19S regulatory particle = complex of 19S RP base, 19S RP lid
  19S RP base = complex of ADRM1, PSMC4:PSMC5, PSMD1, PSMC2:PSMC1:PSMD2, PSMC3:PSMC6
  PSMC4:PSMC5 = complex of Ghost homologue of PSMC5, PSMC4
  PSMC2:PSMC1:PSMD2 = complex of PSMD2, PSMC2:PSMC1
  PSMC2:PSMC1 = complex of PSMC2, PSMC1
  PSMC3:PSMC6 = complex of PSMC3, PSMC6
  19S RP lid = complex of PSMD8, 19S RP lid particle 2
  19S RP lid particle 2 = complex of 19S RP lid particle 3, 19S RP Lid Module 1
  19S RP lid particle 3 = complex of PSMD6, PSMD3, Ghost homologue of SEM1
  19S RP Lid Module 1 = complex of PSMD11, PSMD7:PSMD12:PSMD13:PSMD14
  PSMD7:PSMD12:PSMD13:PSMD14 = complex of PSMD12, PSMD7, PSMD14, PSMD13
References, PMID: 14676825
Leads to: step 7

Step 7. p52:RELB translocates from cytosol to nucleus
Reaction: p52:RELB [cytosol] -> p52:RELB [nucleoplasm]
References, PMID: 19122653, 12654254, 8921937

Genes (31): A0A286ZS34, ADRM1, CHUK, MAP3K14, NFKB2, PSMA3, PSMA6, PSMA7, PSMB1, PSMB2, PSMB3, PSMB7, PSMC1, PSMC2, PSMC3, PSMC4, PSMC6, PSMD1, PSMD11, PSMD12, PSMD13, PSMD14, PSMD2, PSMD3, PSMD6, PSMD7, PSMD8, RELB, RPS27A, UBA52, UBC